Glutathione metabolism - Bibersteinia trehalosi USDA-ARS-USMARC-189
KEGG pathway btrh00480
Organism: Bibersteinia trehalosi USDA-ARS-USMARC-189 (Prokaryotes > Bacteria > other Gammaproteobacteria > Bibersteinia)
The steps and any description are KEGG's general ones. This genome's genes are matched to them by orthology.
Class: Metabolism > Metabolism of other amino acids

Reactions:
L-Glutamate => gamma-L-Glutamyl-L-cysteine. ATP + L-Glutamate + L-Cysteine <=> ADP + Orthophosphate + gamma-L-Glutamyl-L-cysteine (R00894, EC 6.3.2.2). Catalysed by glutamate---cysteine ligase / glutathione synthase: F543_22360.
gamma-L-Glutamyl-L-cysteine => Glutathione. ATP + gamma-L-Glutamyl-L-cysteine + Glycine <=> ADP + Orthophosphate + Glutathione (R00497, EC 6.3.2.3). Catalysed by glutamate---cysteine ligase / glutathione synthase: F543_22360.
5-Oxoproline => L-Glutamate. ATP + 5-Oxoproline + 2 H2O <=> ADP + Orthophosphate + L-Glutamate (R00251, EC 3.5.2.9). Catalysed by 5-oxoprolinase (ATP-hydrolysing) subunit A: F543_7350; 5-oxoprolinase (ATP-hydrolysing) subunit B: F543_7330; 5-oxoprolinase (ATP-hydrolysing) subunit C: F543_7340.
NADPH + Glutathione disulfide => NADP+ + Glutathione. 2 Glutathione + NADP+ <=> Glutathione disulfide + NADPH + H+ (R00115, EC 1.8.1.7). Catalysed by glutathione reductase (NADPH): F543_16030.
Cys-Gly => Glycine + L-Cysteine. Cys-Gly + H2O <=> L-Cysteine + Glycine (R00899, EC 3.4.11.1, 3.4.11.2, 3.4.11.23, 3.4.13.-). Catalysed by leucyl aminopeptidase: F543_7300; aminopeptidase N: F543_17950; dipeptidase D: F543_15650; PepB aminopeptidase: F543_7070.
RX + Glutathione => R-S-Glutathione. RX + Glutathione <=> Halide + R-S-Glutathione (R03522, EC 2.5.1.18). Catalysed by glutathione S-transferase: F543_23190.
R-S-Cysteinylglycine => S-Substituted L-cysteine + Glycine. R-S-Cysteinylglycine + H2O <=> S-Substituted L-cysteine + Glycine (R04951, EC 3.4.11.1, 3.4.11.2, 3.4.11.23, 3.4.13.-). Catalysed by leucyl aminopeptidase: F543_7300; aminopeptidase N: F543_17950; dipeptidase D: F543_15650; PepB aminopeptidase: F543_7070.
Glutathione => Glutathione disulfide. 2 Glutathione + ROOH <=> Glutathione disulfide + H2O + ROH (R12578, EC 1.11.1.27). Catalysed by glutathione-dependent peroxiredoxin: F543_10010.
NADP+ => NADPH. Isocitrate + NADP+ <=> 2-Oxoglutarate + CO2 + NADPH + H+ (R00267, EC 1.1.1.42). Catalysed by isocitrate dehydrogenase: F543_10530.
NADP+ => NADPH. 6-Phospho-D-gluconate + NADP+ <=> D-Ribulose 5-phosphate + CO2 + NADPH + H+ (R01528, EC 1.1.1.44). Catalysed by 6-phosphogluconate dehydrogenase: F543_17790.
NADP+ => NADPH. beta-D-Glucose 6-phosphate + NADP+ <=> D-Glucono-1,5-lactone 6-phosphate + NADPH + H+ (R02736, EC 1.1.1.363, 1.1.1.49). Catalysed by glucose-6-phosphate 1-dehydrogenase: F543_17760.
